Terpenoid backbone biosynthesis in unclassified Ruminococcaceae (metagenomic species pangenome msp_0669)
Subsystem of Gut microbiome atlas model msp_0669, a genome-scale metabolic model of unclassified Ruminococcaceae (metagenomic species pangenome msp_0669). It holds 16 reactions.
The model file names no subsystems; reactions are grouped by the subsystem or pathway that their identifiers have in BiGG, VMH, KEGG or MetaCyc, so a group may be only a fragment of its pathway.

1. (R)-Mevalonate:NAD+ oxidoreductase (CoA-acetylating), EC 1.1.1.88
   2 NAD + CoA + Mevalonic acid <=> 2 NADH + 2 H+ + HMG-CoA  (cytosol)

2. ATP:(R)-5-phosphomevalonate phosphotransferase, EC 2.7.4.2
   ATP + 5-phosphomevalonate <=> ADP + 5-diphosphomevalonate  (cytosol)

3. ATP:(R)-5-diphosphomevalonate carboxy-lyase (dehydrating), EC 4.1.1.33
   ATP + 5-diphosphomevalonate => ADP + Phosphate + CO2 + Isopentenyldiphosphate  (cytosol)

4. Isopentenyl-diphosphate delta3-delta2-isomerase, EC 5.3.3.2
   Isopentenyldiphosphate <=> DMAPP  (cytosol)

5. Dimethylallyl-diphosphate:isopentenyl-diphosphate, EC 2.5.1.1, 2.5.1.10, 2.5.1.29
   Isopentenyldiphosphate + DMAPP => PPi + Geranyldiphosphate  (cytosol)

6. Geranyl-diphosphate:isopentenyl-diphosphate geranyltrans-transferase, EC 2.5.1.1, 2.5.1.10, 2.5.1.29
   Isopentenyldiphosphate + Geranyldiphosphate => PPi + Farnesyldiphosphate  (cytosol)

7. trans,trans-Farnesyl-diphosphate:isopentenyl-diphosphate, EC 2.5.1.29
   Isopentenyldiphosphate + Farnesyldiphosphate => PPi + Geranylgeranyl diphosphate  (cytosol)

8. Hexaprenyl-pyrophosphate-synthase, EC 2.5.1.83
   3 Isopentenyldiphosphate + Farnesyldiphosphate => 3 PPi + all-trans-Hexaprenyl diphosphate  (cytosol)

9. di-trans,poly-cis-Decaprenyl-diphosphate:isopentenyl-diphosphate, EC 2.5.1.31
   7 Isopentenyldiphosphate + trans,trans,cis-Geranylgeranyl diphosphate => 7 PPi + Bactoprenyl diphosphate  (cytosol)

10. CTP: 2-C-Methyl-D-erythritol 4-phosphate cytidylyltransferase, EC 2.7.7.60
   CTP + 2-C-methyl-D-erythritol4-phosphate <=> PPi + 4--cytidine5-diphospho-2-C-methyl-D-erythritol  (cytosol)

11. ATP: 4-(Cytidine 5'-diphospho)-2-C-methyl-D-erythritol, EC 2.7.1.148
   ATP + 4--cytidine5-diphospho-2-C-methyl-D-erythritol <=> ADP + 2-phospho-4--cytidine5-diphospho-2-C-methyl-D-erythritol  (cytosol)

12. 2-Phospho-4-(cytidine 5'-diphospho)-2-C-methyl-D-erythritol, EC 4.6.1.12
   CMP + 2-C-methyl-D-erythritol2-4-cyclodiphosphate => 2-phospho-4--cytidine5-diphospho-2-C-methyl-D-erythritol  (cytosol)

13. 1-Deoxy-D-xylulose-5-phosphate isomeroreductase, EC 1.1.1.267
   NADP + 2-C-methyl-D-erythritol4-phosphate <=> NADPH + H+ + 1-deoxy-D-xylulose5-phosphate  (cytosol)

14. (E)-4-hydroxy-3-methylbut-2-en-1-yl-diphosphate:oxidized ferredoxinoxidoreductase (hydrating), EC 1.17.7.1
   2-C-methyl-D-erythritol2-4-cyclodiphosphate + 2 Reducedferredoxin <=> H2O + 1-Hydroxy-2-methyl-2-butenyl 4-diphosphate + 2 Oxidizedferredoxin  (cytosol)

15. isopentenyl-diphosphate:NAD(P)+ oxidoreductase, EC 1.17.1.2
   NADPH + H+ + 1-Hydroxy-2-methyl-2-butenyl 4-diphosphate => H2O + NADP + Isopentenyldiphosphate  (cytosol)

16. 1-hydroxy-2-methyl-2-(E)-butenyl 4-diphosphate reductase (dmpp), EC 1.17.1.2
   NADH + H+ + 1-Hydroxy-2-methyl-2-butenyl 4-diphosphate => H2O + NAD + DMAPP  (cytosol)